Amino sugar and nucleotide sugar metabolism in Pseudomonas chlororaphis
Subsystem of Pseudomonas_chlororaphis_subsp__chlororaphis_GP72_SEED_model (auz107/DS_Lab), a genome-scale metabolic model of Pseudomonas chlororaphis. It holds 12 reactions and 17 genes.
The model file names no subsystems; reactions are grouped by the subsystem or pathway that their identifiers have in BiGG, VMH, KEGG or MetaCyc, so a group may be only a fragment of its pathway.

- D-Glucosamine1-phosphate + Acetyl-CoA => H+ + N-Acetyl-D-glucosamine1-phosphate + CoA in the cytosol_0. Acetyl-CoA:D-glucosamine-1-phosphate N-acetyltransferase (EC 2.3.1.4), encoded by kb|g.24349.CDS.3851 and kb|g.24349.CDS.3851.
- N-Acetyl-D-glucosamine1-phosphate + UTP <=> PPi + UDP-N-acetylglucosamine in the cytosol_0. UTP:N-acetyl-alpha-D-glucosamine-1-phosphate uridylyltransferase (EC 2.7.7.23), encoded by kb|g.24349.CDS.3851 and kb|g.24349.CDS.3851.
- Phosphoenolpyruvate + UDP-N-acetylglucosamine <=> UDP-N-acetylglucosamine enolpyruvate + H+ + Phosphate in the cytosol_0. Phosphoenolpyruvate:UDP-N-acetyl-D-glucosamine (EC 2.5.1.7), encoded by kb|g.24349.CDS.433.
- UDP-MurNAc + NADP <=> UDP-N-acetylglucosamine enolpyruvate + H+ + NADPH in the cytosol_0. UDP-N-acetylmuramate:NADP+ oxidoreductase (EC 1.1.1.158), encoded by kb|g.24349.CDS.178.
- UDP-N-acetylglucosamine <=> UDP-N-acetyl-D-galactosamine in the cytosol_0. UDP-N-acetyl-D-glucosamine 4-epimerase (EC 5.1.3.7), encoded by kb|g.24349.CDS.3716 or kb|g.24349.CDS.4778 or kb|g.24349.CDS.1485 or kb|g.24349.CDS.388 or kb|g.24349.CDS.1828.
- D-Glucosamine1-phosphate <=> D-Glucosamine phosphate in the cytosol_0. D-Glucosamine 1-phosphate 1,6-phosphomutase (EC 5.4.2.2), encoded by kb|g.24349.CDS.738 or kb|g.24349.CDS.2198.
- H2O + D-Glucosamine phosphate => NH3 + D-fructose-6-phosphate in the cytosol_0. D-Glucosamine-6-phosphate ketol-isomerase(deaminating) (EC 3.5.99.6), encoded by kb|g.24349.CDS.1219.
- H2O + N-Acetyl-D-glucosamine 6-phosphate <=> Acetate + D-Glucosamine phosphate in the cytosol_0. N-Acetyl-D-glucosamine-6-phosphate amidohydrolase (EC 3.5.1.25), encoded by kb|g.24349.CDS.1331.
- CDP-glucose => H2O + CDP-4-dehydro-6-deoxy-D-glucose in the cytosol_0. CDPglucose 4,6-hydro-lyase (EC 4.2.1.45), encoded by kb|g.24349.CDS.1757.
- N-Acetyl-D-glucosamine <=> N-Acetyl-D-mannosamine in the cytosol_0. N-Acyl-D-glucosamine 2-epimerase (EC 5.1.3.8), encoded by kb|g.24349.CDS.2609.
- H2O + N-Acetyl-D-mannosamine + Phosphoenolpyruvate => H+ + Phosphate + Neu5Ac in the cytosol_0. N-Acetylneuraminate pyruvate-lyase (pyruvate-phosphorylating) (EC 2.5.1.56), encoded by kb|g.24349.CDS.1958.
- Neu5Ac + CTP => CMP-N-acetylneuraminate + PPi in the cytosol_0. CTP:N-acylneuraminate cytidylyltransferase (EC 2.7.7.43), encoded by kb|g.24349.CDS.1797 or kb|g.24349.CDS.1526.